A KEGG organism pathway
Organism: Pseudomonas trivialis (Prokaryotes > Bacteria > other Gammaproteobacteria > Pseudomonas)
Derived from the reference map by orthology, which does not show that the pathway is active here.

[Reactions]
  Geranoyl-CoA => 3-(4-Methylpent-3-en-1-yl)pent-2-enedioyl-CoA. ATP + Geranoyl-CoA + HCO3- <=> ADP + Orthophosphate + 3-(4-Methylpent-3-en-1-yl)pent-2-enedioyl-CoA (R03494, EC 6.4.1.5). Catalysed by geranyl-CoA carboxylase alpha subunit: AA957_22835; geranyl-CoA carboxylase beta subunit: AA957_22850.
  3-(4-Methylpent-3-en-1-yl)pent-2-enedioyl-CoA => 3-Hydroxy-3-(4-methylpent-3-en-1-yl)glutaryl-CoA. 3-Hydroxy-3-(4-methylpent-3-en-1-yl)glutaryl-CoA <=> 3-(4-Methylpent-3-en-1-yl)pent-2-enedioyl-CoA + H2O (R03493, EC 4.2.1.57). Catalysed by isohexenylglutaconyl-CoA hydratase: AA957_22840.
  3-Hydroxy-3-(4-methylpent-3-en-1-yl)glutaryl-CoA => 7-Methyl-3-oxo-6-octenoyl-CoA. 3-Hydroxy-3-(4-methylpent-3-en-1-yl)glutaryl-CoA <=> 7-Methyl-3-oxo-6-octenoyl-CoA + Acetate (R08090, EC 4.1.3.4). Catalysed by hydroxymethylglutaryl-CoA lyase: AA957_07035, AA957_25370.
  7-Methyl-3-oxo-6-octenoyl-CoA => 5-Methylhex-4-enoyl-CoA. 7-Methyl-3-oxo-6-octenoyl-CoA + CoA <=> 5-Methylhex-4-enoyl-CoA + Acetyl-CoA (R08091, EC 2.3.1.16). Catalysed by acetyl-CoA acyltransferase: fadA (AA957_06340), AA957_23220.
  (2E)-5-Methylhexa-2,4-dienoyl-CoA => 3-Hydroxy-5-methylhex-4-enoyl-CoA. (2E)-5-Methylhexa-2,4-dienoyl-CoA + H2O <=> 3-Hydroxy-5-methylhex-4-enoyl-CoA (R08093, EC 4.2.1.17). Catalysed by enoyl-CoA hydratase: AA957_29260; 3-hydroxyacyl-CoA dehydrogenase / enoyl-CoA hydratase / 3-hydroxybutyryl-CoA epimerase: AA957_21550; 3-hydroxyacyl-CoA dehydrogenase / enoyl-CoA hydratase / 3-hydroxybutyryl-CoA epimerase / enoyl-CoA isomerase: fadB (AA957_06345).
  3-Hydroxy-5-methylhex-4-enoyl-CoA => 5-Methyl-3-oxo-4-hexenoyl-CoA. 3-Hydroxy-5-methylhex-4-enoyl-CoA + NAD+ <=> 5-Methyl-3-oxo-4-hexenoyl-CoA + NADH + H+ (R08094, EC 1.1.1.35). Catalysed by 3-hydroxyacyl-CoA dehydrogenase / enoyl-CoA hydratase / 3-hydroxybutyryl-CoA epimerase: AA957_21550; 3-hydroxyacyl-CoA dehydrogenase / enoyl-CoA hydratase / 3-hydroxybutyryl-CoA epimerase / enoyl-CoA isomerase: fadB.
  5-Methyl-3-oxo-4-hexenoyl-CoA => 3-Methylcrotonyl-CoA. 5-Methyl-3-oxo-4-hexenoyl-CoA + CoA <=> 3-Methylcrotonyl-CoA + Acetyl-CoA (R08095, EC 2.3.1.16). Catalysed by acetyl-CoA acyltransferase: fadA, AA957_23220.
  cis-2-Methyl-5-isopropylhexa-2,5-dienoyl-CoA => 3-Hydroxy-2,6-dimethyl-5-methylene-heptanoyl-CoA. cis-2-Methyl-5-isopropylhexa-2,5-dienoyl-CoA + H2O <=> 3-Hydroxy-2,6-dimethyl-5-methylene-heptanoyl-CoA (R06411, EC 4.2.1.17). Catalysed by enoyl-CoA hydratase: AA957_29260; 3-hydroxyacyl-CoA dehydrogenase / enoyl-CoA hydratase / 3-hydroxybutyryl-CoA epimerase: AA957_21550; 3-hydroxyacyl-CoA dehydrogenase / enoyl-CoA hydratase / 3-hydroxybutyryl-CoA epimerase / enoyl-CoA isomerase: fadB.
  trans-2-Methyl-5-isopropylhexa-2,5-dienoyl-CoA => 3-Hydroxy-2,6-dimethyl-5-methylene-heptanoyl-CoA. trans-2-Methyl-5-isopropylhexa-2,5-dienoyl-CoA + H2O <=> 3-Hydroxy-2,6-dimethyl-5-methylene-heptanoyl-CoA (R06412, EC 4.2.1.17). Catalysed by enoyl-CoA hydratase: AA957_29260; 3-hydroxyacyl-CoA dehydrogenase / enoyl-CoA hydratase / 3-hydroxybutyryl-CoA epimerase: AA957_21550; 3-hydroxyacyl-CoA dehydrogenase / enoyl-CoA hydratase / 3-hydroxybutyryl-CoA epimerase / enoyl-CoA isomerase: fadB.
  Links (R)-(+)-Citronellal and Citronellate. (R)-(+)-Citronellal + NAD+ + H2O <=> Citronellate + NADH + H+ (R08087, EC 1.2.1.-). Catalysed by citronellol/citronellal dehydrogenase: AA957_22855.
  Citronellate => Citronellyl-CoA. Citronellate + CoA + ATP <=> Citronellyl-CoA + AMP + Diphosphate (R08088, EC 6.2.1.-). Catalysed by citronellyl-CoA synthetase: AA957_23145.
  Citronellyl-CoA => Geranoyl-CoA. Citronellyl-CoA + Acceptor <=> Geranoyl-CoA + Reduced acceptor (R08089, EC 1.3.99.-). Catalysed by citronellyl-CoA dehydrogenase: AA957_22845.
  Links (S)-(-)-Citronellal and Citronellate. (S)-(-)-Citronellal + NAD+ + H2O <=> Citronellate + NADH + H+ (R08096, EC 1.2.1.-). Catalysed by citronellol/citronellal dehydrogenase: AA957_22855.
  Links beta-Citronellol and (R)-(+)-Citronellal. beta-Citronellol + NAD+ <=> (R)-(+)-Citronellal + NADH + H+ (R10125, EC 1.1.1.-). Catalysed by citronellol/citronellal dehydrogenase: AA957_22855.
  Links (-)-Citronellol and (S)-(-)-Citronellal. (-)-Citronellol + NAD+ <=> (S)-(-)-Citronellal + NADH + H+ (R10126, EC 1.1.1.-). Catalysed by citronellol/citronellal dehydrogenase: AA957_22855.

Name of this pathway: Pinene, camphor and geraniol degradation - Pseudomonas trivialis
KEGG pathway ptv00907
Class: Metabolism > Metabolism of terpenoids and polyketides
